A KEGG organism pathway
Organism: Marilutibacter maris (Prokaryotes > Bacteria > other Gammaproteobacteria > Marilutibacter)
Genes are placed on KEGG's reference pathway by orthology. The organism may not use every step.

Reactions
* Benzoyl phosphate => Benzoate. Benzoyl phosphate + H2O <=> Benzoate + Orthophosphate (R01421, EC 3.6.1.7). Catalysed by acylphosphatase: C9I47_2379.
* Benzamide => Benzoate. Benzamide + H2O <=> Benzoate + Ammonia (R05590, EC 3.5.1.4). Catalysed by amidase: C9I47_2307.

This pathway is Aminobenzoate degradation - Marilutibacter maris.
KEGG pathway lmb00627
Class: Metabolism > Xenobiotics biodegradation and metabolism
